One subsystem of KBase model GCF_000011105.1, a genome-scale metabolic model of Pyrococcus horikoshii OT3: 8 reactions and 1 gene.
The model file names no subsystems; reactions are grouped by the subsystem or pathway that their identifiers have in BiGG, VMH, KEGG or MetaCyc, so a group may be only a fragment of its pathway.

reaction | equation | compartment | EC | gene rule | PMID
L-arogenate:2-oxoglutarate aminotransferase | Oxaloacetate + Pretyrosine <=> L-Aspartate + Prephenate | cytosol | 2.6.1.57, 2.6.1.78 | PH_RS06500 | -
Phosphoenolpyruvate:D-erythrose-4-phosphate C-(1-carboxyvinyl)transferase (phosphate hydrolysing, 2-carboxy-2-oxoethyl-forming) | H2O + Phosphoenolpyruvate + D-Erythrose4-phosphate => Phosphate + DAHP | cytosol | 2.5.1.54, 4.1.2.15 | - | -
2-Dehydro-3-deoxy-D-arabino-heptonate 7-phosphate phosphate-lyase (cyclyzing) | DAHP => Phosphate + 5-Dehydroquinate | cytosol | 4.2.3.4 | - | -
3-Dehydroquinate hydro-lyase | 5-Dehydroquinate => H2O + 3-Dehydroshikimate | cytosol | 4.2.1.10 | - | -
3-Dehydroshikimate hydro-lyase | 3-Dehydroshikimate => H2O + Protocatechuate | cytosol | 4.2.1.118 | - | -
N-(5-Phospho-D-ribosyl)anthranilate:pyrophosphate phosphoribosyl-transferase | Anthranilate + PRPP => PPi + H+ + N-5-phosphoribosyl-anthranilate | cytosol | 2.4.2.18 | - | -
N-(5-Phospho-beta-D-ribosyl)anthranilate ketol-isomerase | N-5-phosphoribosyl-anthranilate => 1-(2-carboxyphenylamino)-1-deoxyribulose 5-phosphate | cytosol | 5.3.1.24 | - | -
1-(2-Carboxyphenylamino)-1-deoxy-D-ribulose-5-phosphate carboxy-lyase(cyclizing) | H+ + 1-(2-carboxyphenylamino)-1-deoxyribulose 5-phosphate => H2O + CO2 + Indoleglycerol phosphate | cytosol | 4.1.1.48 | - | -

Subsystem: Phenylalanine, tyrosine and tryptophan biosynthesis